# Gordonia amarae BEN371

Carbohydrate-active enzymes of this genome, by CAZy family (locus or protein name [GenBank protein]).
Taxonomy ID: 36821
Lineage: cellular organisms; Bacteria; Bacillati; Actinomycetota; Actinomycetes; Mycobacteriales; Gordoniaceae; Gordonia
Glycoside Hydrolases (GH) in 25 proteins; GlycosylTransferases (GT) in 52 proteins; Carbohydrate Esterases (CE) in 8 proteins; Carbohydrate-Binding Modules (CBM) in 4 proteins

GH1
  GII33_05855 [QHN25560.1]
GH3
  GII33_20340 [QHN28850.1]
  GII33_14205 [QHN26935.1]
GH13
  GII33_08190 [QHN25942.1]
  GII33_08750 [QHN28577.1]
  GII33_13225 (TreY) [QHN26772.1]
GH16
  GII33_11510 [QHN28630.1]
GH27
  GII33_16305 [QHN28765.1]
GH39
  GII33_18290 [QHN27630.1]
GH43
  GII33_15725 [QHN27184.1]
GH57
  GII33_14900 [QHN28733.1]
GH63
  GII33_00460 [QHN24674.1]
GH65
  GII33_05965 [QHN25579.1]
GH76
  GII33_18380 [QHN27648.1]
GH77
  GII33_16695 (MalQ) [QHN27341.1]
GH178
  GII33_05570 [QHN25511.1]
GHnc
  GII33_05150 [QHN25441.1]
  GII33_06330 [QHN28517.1]
  GII33_20100 [QHN28838.1]
  GII33_15705 [QHN27180.1]
  GII33_07715 [QHN28555.1]
GHnc+GHnc
  GII33_23070 [QHN28968.1]
GT1
  GII33_03450 [QHN25165.1]
  GII33_09175 [QHN26115.1]
  GII33_03430 [QHN25162.1]
  GII33_03435 [QHN28443.1]
  GII33_09760 [QHN28593.1]
GT2
  GII33_01925 [QHN24909.1]
  GII33_02145 [QHN24947.1]
  GII33_11530 [QHN26502.1]
  GII33_03425 [QHN25161.1]
  GII33_12855 [QHN26710.1]
  GII33_07675 [QHN25859.1]
  GII33_11565 [QHN26508.1]
  GII33_02140 (fragment) [QHN24946.1]
  GII33_10935 [QHN26404.1]
  GII33_11520 [QHN26500.1]
  GII33_17480 (MftF) [QHN28791.1]
  GII33_11570 [QHN28631.1]
  GII33_17315 [QHN27450.1]
  GII33_18305 [QHN27633.1]
  GII33_22125 [QHN28268.1]
  GII33_21945 [QHN28242.1]
GT2+GT2
  GII33_11495 [QHN26497.1]
GT4
  GII33_10720 [QHN26368.1]
  GII33_10405 [QHN26311.1]
  GII33_05560 [QHN25509.1]
  GII33_14905 [QHN27047.1]
  GII33_18345 [QHN27641.1]
  GII33_12220 [QHN28657.1]
  GII33_22565 [QHN28339.1]
  GII33_18910 (MshA) [QHN27737.1]
  GII33_20385 [QHN27978.1]
  GII33_18330 [QHN27638.1]
  GII33_13535 [QHN26822.1]
  GII33_15485 (GlgA) [QHN28747.1]
GT14
  GII33_11555 [QHN26507.1]
GT20
  GII33_01880 [QHN24902.1]
GT28
  GII33_13370 (MurG) (fragment) [QHN26795.1]
GT35
  GII33_11090 (GlgP) [QHN26429.1]
GT39
  GII33_05940 [QHN28505.1]
GT51
  GII33_00615 [QHN24700.1]
  GII33_20635 [QHN28860.1]
GT53
  GII33_22025 [QHN28883.1]
  GII33_22035 [QHN28255.1]
  GII33_22040 [QHN28884.1]
  GII33_22020 [QHN28253.1]
  GII33_22030 [QHN28254.1]
GT81
  GII33_15505 [QHN27149.1]
GT85
  GII33_21995 [QHN28249.1]
GT87
  GII33_21065 [QHN28868.1]
GT89
  GII33_22110 [QHN28266.1]
GT119
  GII33_13375 (FtsW) [QHN26796.1]
  GII33_00235 [QHN24637.1]
CE1
  GII33_22100 [QHN28264.1]
CE4
  GII33_09340 (PuuE) [QHN26143.1]
CE5
  GII33_13750 [QHN26858.1]
  GII33_19785 [QHN27889.1]
CE14
  GII33_06520 (McA) [QHN28525.1]
  GII33_15595 (MshB) [QHN28754.1]
CEnc
  GII33_17610 [QHN28792.1]
  GII33_22105 [QHN28265.1]
CBM13+GHnc
  GII33_00200 [QHN28363.1]
CBM48+GH13
  GII33_13230 (TreZ) [QHN26773.1]
  GII33_13220 (GlgX) [QHN26771.1]
CBM50+CBM50
  GII33_02075 [QHN24935.1]